5-phospho-alpha-D-ribose 1-diphosphate biosynthesis in Roseicyclus persicicus

Class: Metabolic intermediate biosynthesis. Proteins placed by automatic annotation (unreviewed entries).

Sub-pathway: 5-phospho-alpha-D-ribose 1-diphosphate from D-ribose 5-phosphate (route I)
Step 1 of 1: ribose-phosphate diphosphokinase (EC 2.7.6.1). Genes: prs (HCU73_06560, A0A7X6JYY7)
  D-ribose 5-phosphate + ATP = 5-phospho-alpha-D-ribose 1-diphosphate + AMP + H(+) [RHEA:15609]

Sub-pathway: 5-phospho-alpha-D-ribose 1-diphosphate from D-ribose 5-phosphate (route II)
Step 3 of 3: ribose 1,5-bisphosphate phosphokinase (EC 2.7.4.23). Genes: phnN (HCU73_09280, A0A7X6GYK4)
  alpha-D-ribose 1,5-bisphosphate + ATP = 5-phospho-alpha-D-ribose 1-diphosphate + ADP [RHEA:20109]

Not placed at a step:
Member: phosphopentomutase (EC 5.4.2.7). Genes: deoB (HCU73_08210, A0A7X6GY63)
  alpha-D-ribose 1-phosphate = D-ribose 5-phosphate [RHEA:18793]
  2-deoxy-alpha-D-ribose 1-phosphate = 2-deoxy-D-ribose 5-phosphate [RHEA:27658]
